Reactions with no subsystem in Mycetocola saprophilus NRRL B 24119
Subsystem of EMBL GEMs Mycetocola saprophilus NRRL B 24119, a genome-scale metabolic model of Mycetocola saprophilus NRRL B 24119. It holds 14 reactions and 6 genes.

reaction | equation | compartment | EC | gene rule | PMID
NAD(P)H-flavin oxidoreductase | Reduced FMN + NADP+ => FMN + H+ + NADPH | cytosol | 1.5.1.39 | - | -
Acetohydroxy acid isomeroreductase | (S)-2-Acetolactate + H+ + NADPH => (R)-2,3-Dihydroxy-3-methylbutanoate + NADP+ | cytosol | 1.1.1.86 | WP_030148612.1 | -
3-ketoacyl-CoA thiolase | 3-Oxohexanoyl-CoA + CoA => Acetyl-CoA + Butanoyl-CoA | cytosol | 2.3.1.9 | WP_030143569.1 | -
3-ketoacyl-CoA thiolase | 3-Oxooctanoyl-CoA + CoA => Acetyl-CoA + Hexanoyl-CoA (n-C6:0CoA) | cytosol | 2.3.1.9 | WP_030143569.1 | -
3-ketoacyl-CoA thiolase | 3-Oxodecanoyl-CoA + CoA => Acetyl-CoA + Octanoyl-CoA (n-C8:0CoA) | cytosol | 2.3.1.9 | WP_030143569.1 | -
3-ketoacyl-CoA thiolase | 3-Oxododecanoyl-CoA + CoA => Acetyl-CoA + Decanoyl-CoA (n-C10:0CoA) | cytosol | 2.3.1.9 | WP_030143569.1 | -
3-ketoacyl-CoA thiolase | 3-Oxotetradecanoyl-CoA + CoA => Acetyl-CoA + Dodecanoyl-CoA (n-C12:0CoA) | cytosol | 2.3.1.9 | WP_030143569.1 | -
3-ketoacyl-CoA thiolase | 3-Oxohexadecanoyl-CoA + CoA => Acetyl-CoA + Tetradecanoyl-CoA (n-C14:0CoA) | cytosol | 2.3.1.9 | WP_030143569.1 | -
Nicotinate phosphoribosyltransferase | Nicotinate D-ribonucleotide + Diphosphate <=> H+ + Nicotinate + 5-Phospho-alpha-D-ribose 1-diphosphate | cytosol | - | WP_030148570.1 | -
Phosphoglycerate kinase | 3-Phospho-D-glyceroyl phosphate + ADP <=> 3-Phospho-D-glycerate + ATP | cytosol | - | WP_030143373.1 | -
Phosphoglycerate mutase | 3-Phospho-D-glycerate <=> D-Glycerate 2-phosphate | cytosol | 5.4.2.12 | WP_051702007.1 | -
PPGKr | D-Glucose 6-phosphate + H2O => D-Glucose + Phosphate | cytosol | 3.1.3.9 | WP_030143614.1 | -
Sulfite reductase (ferredoxin dependent) | 8 H+ + Sulfite + 3 Ferredoxin (reduced form 4:2) => 3 H2O + Hydrogen sulfide + 3 Ferredoxin (oxidized form 4:2) | cytosol | - | - | -
Biomass reaction | 0.000215957 10-Formyltetrahydrofolate + 0.497466 L-Alanine + 0.000215957 S-Adenosyl-L-methionine + 0.286451 L-Arginine + 0.233442 L-Asparagine + 0.233442 L-Aspartate + 52.4155 ATP + 0.00504062 Calcium + 0.00504062 Chloride + 0.000557809 CoA + 9.68419e-05 Co2+ + 0.129292 CTP + 0.000686609 Cu2+ + 0.0886878 L-Cysteine + 0.0253397 DATP + 0.0261638 DCTP + 0.0261638 DGTP + 0.0253397 DTTP + 0.000215957 FAD + 0.00650293 Fe2+ + 0.00756142 Fe3+ + 0.254849 L-Glutamine + 0.254849 L-Glutamate + 0.59329 Glycine + 0.208303 GTP + 47.0666 H2O + 0.0917461 L-Histidine + 0.281354 L-Isoleucine + 0.189029 Potassium + 0.436303 L-Leucine + 0.332324 L-Lysine + 0.148832 L-Methionine + 0.00840103 Magnesium + 0.000215957 5,10-Methylenetetrahydrofolate + 0.000669178 Mn2+ + 9.68419e-05 Menaquinol 8 + 0.00177318 NAD+ + 0.000432883 NADP+ + 0.179414 L-Phenylalanine + 0.214074 L-Proline + 0.000215957 Pyridoxal 5'-phosphate + 0.000215957 Riboflavin + 0.208977 L-Serine + 0.004201 Sulfate + 0.000215957 5,6,7,8-Tetrahydrofolate + 0.000215957 Thiamine diphosphate + 0.245675 L-Threonine + 0.0550478 L-Tryptophan + 0.133541 L-Tyrosine + 0.0968419 Undecaprenyl-diphospho-N-acetylmuramoyl-(N-acetylglucosamine)-L-ala-D-glu-meso-2,6-diaminopimeloyl-D-ala-D-ala + 0.139553 UTP + 0.409798 L-Valine + 0.000330231 Zinc => 52.2462 ADP + 52.2462 H+ + 52.242 Phosphate + 0.749462 Diphosphate | cytosol | - | - | -

Genes: WP_030148612.1, WP_030143569.1, WP_030148570.1, WP_030143373.1, WP_051702007.1, WP_030143614.1